Organism: Olea europaea
Source: MapMan bin assignment (PLAZA 5.0)

Nicotinate transporter (2):
Oeu062493.1, Oeu036966.3

Organic cation transporter (8):
Oeu029452.1, Oeu036966.3, Oeu019748.1, Oeu019742.1, Oeu023546.1, Oeu019745.1, Oeu053389.1, Oeu060526.1

MapMan bin: Solute transport > carrier-mediated transport > MFS superfamily > OCT family
Identifier: 24.2.2.3
Parent bin: Solute transport > carrier-mediated transport > MFS superfamily
Child terms with annotated genes: Solute transport > carrier-mediated transport > MFS superfamily > OCT family > nicotinate transporter (NiaP) (2); Solute transport > carrier-mediated transport > MFS superfamily > OCT family > organic cation transporter (OCT) (8)
